# Lipid metabolism > phytosterol biosynthesis > plant sterol pathway

Organism: Brassica rapa
Source: MapMan bin assignment (PLAZA 5.0)

Lipid metabolism > phytosterol biosynthesis > plant sterol pathway > sterol C-24 methyltransferase (4):
BraA02t05184Z BraA06t24745Z BraA06t24746Z BraA07t31694Z

Lipid metabolism > phytosterol biosynthesis > plant sterol pathway > obtusifoliol 14-alpha demethylase (3):
BraA01t04042Z BraA06t24023Z BraA08t35249Z

Lipid metabolism > phytosterol biosynthesis > plant sterol pathway > sterol delta14 reductase (2):
- BraA04t16360Z
- BraA07t29820Z

Lipid metabolism > phytosterol biosynthesis > plant sterol pathway > sterol delta8-delta7 isomerase (2):
BraA07t29333Z BraA06t24724Z

Lipid metabolism > phytosterol biosynthesis > plant sterol pathway > delta7-sterol C-5 desaturase (6):
BraA03t12471Z, BraA03t12472Z, BraA03t12473Z, BraA05t23136Z, BraSC246t45831Z, BraSC246t45832Z

Lipid metabolism > phytosterol biosynthesis > plant sterol pathway > sterol delta7 reductase (2):
BraA05t20926Z, BraA08t32347Z

Lipid metabolism > phytosterol biosynthesis > plant sterol pathway > sterol delta24 reductase (3):
- BraA06t23537Z
- BraA01t03576Z
- BraA05t21813Z

Lipid metabolism > phytosterol biosynthesis > plant sterol pathway > cyclopropylsterol isomerase (CPI) (2):
- BraA03t11994Z
- BraA09t40998Z

Lipid metabolism > phytosterol biosynthesis > plant sterol pathway > sterol C-22 desaturase (3):
BraA04t18146Z, BraA04t18147Z, BraA05t20064Z

Identifier: 5.5.1
Parent bin: Lipid metabolism > phytosterol biosynthesis
Child terms with annotated genes: Lipid metabolism > phytosterol biosynthesis > plant sterol pathway > sterol C-24 methyltransferase (4); Lipid metabolism > phytosterol biosynthesis > plant sterol pathway > obtusifoliol 14-alpha demethylase (3); Lipid metabolism > phytosterol biosynthesis > plant sterol pathway > sterol delta14 reductase (2); Lipid metabolism > phytosterol biosynthesis > plant sterol pathway > sterol delta8-delta7 isomerase (2); Lipid metabolism > phytosterol biosynthesis > plant sterol pathway > delta7-sterol C-5 desaturase (6); Lipid metabolism > phytosterol biosynthesis > plant sterol pathway > sterol delta7 reductase (2); Lipid metabolism > phytosterol biosynthesis > plant sterol pathway > sterol delta24 reductase (3); Lipid metabolism > phytosterol biosynthesis > plant sterol pathway > cyclopropylsterol isomerase (CPI) (2); Lipid metabolism > phytosterol biosynthesis > plant sterol pathway > sterol C-22 desaturase (3)
